Chlorophyll biosynthesis (light-independent) in Richelia intracellularis HH01

Class: Porphyrin-containing compound metabolism. Proteins placed by automatic annotation (unreviewed entries).

Member: ferredoxin:protochlorophyllide reductase (ATP-dependent) (EC 1.3.7.7). Genes: chlN (RINTHH_4620, M1WY13), chlB (RINTHH_18980, M1X1B4), chlL (RINTHH_4600, M1X2D1)
  chlorophyllide a + oxidized 2[4Fe-4S]-[ferredoxin] + 2 ADP + 2 phosphate = protochlorophyllide a + reduced 2[4Fe-4S]-[ferredoxin] + 2 ATP + 2 H2O [RHEA:28202]
Member: magnesium-protoporphyrin IX monomethyl ester (oxidative) cyclase (EC 1.14.13.81). Genes: acsF (RINTHH_2710, M1X4M9)
  Mg-protoporphyrin IX 13-monomethyl ester + 3 NADPH + 3 O2 + 2 H(+) = 3,8-divinyl protochlorophyllide a + 3 NADP(+) + 5 H2O [RHEA:33235]
